MapMan bin: RNA processing > pre-mRNA splicing > U12-type-intron-specific minor spliceosome > splicing factor (RBM48)
Species: Lupinus albus
Database: MapMan bin assignment (PLAZA 5.0)
Identifier: 16.2.4.4
Parent bin: RNA processing > pre-mRNA splicing > U12-type-intron-specific minor spliceosome

Genes assigned to this bin (1):
- Lalb_Chr12g0210051
